Organism: Marchantia polymorpha
Source: MpolymorphaCyc enzyme list, placed on PMN pathways by enzyme name (computationally predicted pathway/genome database)

Steps:
1. lauroyl-CoA + H2O => H+ + laurate + coenzyme A (EC 3.1.2.2)
   no enzyme is linked to this step in the database
2. laurate + NADPH + dioxygen + H+ => 7-hydroxylaurate + NADP+ + H2O (EC 1.14.13.206)
   enzyme: laurate 7-monooxygenase, encoded by Mapoly0066s0065
3. coenzyme A + 7-hydroxylaurate + ATP => 7-hydroxylauroyl-CoA + diphosphate + AMP (EC 6.2.1.3)
   no enzyme is linked to this step in the database
4. 7-hydroxylauroyl-CoA + 3 malonyl-CoA + 2 H+ => 2-(8-hydroxy-2-oxotridecyl)-6-oxopyran-4-olate + 3 CO2 + 4 coenzyme A
   enzyme: tetraketide alpha-pyrone synthase, encoded by Mapoly0014s0122
5. 2-(8-hydroxy-2-oxotridecyl)-6-oxopyran-4-olate + NADPH + H+ => 2-(2,8-dihydroxytridecyl)-6-oxopyran-4-olate + NADP+ (EC 1.1.1)
   enzyme: tetraketide alpha-pyrone reductase, encoded by Mapoly0028s0037, Mapoly0077s0025
6. 7-hydroxylauroyl-CoA + 2 NADPH + 2 H+ => dodecane-1,7-diol + coenzyme A + 2 NADP+ (EC 1.2.1.84)
   no enzyme is linked to this step in the database
   follows step 3
7. stearoyl-CoA + H2O => H+ + stearate + coenzyme A (EC 3.1.2.2)
   no enzyme is linked to this step in the database
8. stearate + dioxygen + a reduced [NADPH-hemoprotein reductase] => 18-hydroxystearate + an oxidized [NADPH-hemoprotein reductase] + H2O (EC 1.14.14.80)
   no enzyme is linked to this step in the database
9. 18-hydroxystearate + coenzyme A + ATP => 18-hydroxystearoyl-CoA + diphosphate + AMP (EC 6.2.1.3)
   no enzyme is linked to this step in the database
10. 18-hydroxystearoyl-CoA + 2 NADPH + 2 H+ => 1,18-octadecane-diol + coenzyme A + 2 NADP+ (EC 1.2.1.84)
   no enzyme is linked to this step in the database
11. oleoyl-CoA + H2O => H+ + oleate + coenzyme A (EC 3.1.2.2)
   no enzyme is linked to this step in the database
12. oleate + dioxygen + a reduced [NADPH-hemoprotein reductase] => 18-hydroxyoleate + an oxidized [NADPH-hemoprotein reductase] + H2O (EC 1.14.14.80)
   enzyme: oleate 18-hydroxylase, encoded by Mapoly0066s0006, Mapoly0144s0024, Mapoly0016s0033
13. 18-hydroxyoleate + coenzyme A + ATP => 18-hydroxyoleoyl-CoA + diphosphate + AMP (EC 6.2.1.3)
   no enzyme is linked to this step in the database
14. 18-hydroxyoleoyl-CoA + 2 NADPH + 2 H+ => (9Z)-octadec-9-ene-1,18-diol + coenzyme A + 2 NADP+ (EC 1.2.1.84)
   no enzyme is linked to this step in the database
15. palmitoyl-CoA + H2O => H+ + palmitate + coenzyme A (EC 3.1.2.2)
   enzyme: palmitoyl-CoA thioesterase, encoded by Mapoly0062s0062, Mapoly0115s0031, Mapoly0057s0050, Mapoly0016s0008
16. palmitate + dioxygen + a reduced [NADPH-hemoprotein reductase] => 16-hydroxypalmitate + an oxidized [NADPH-hemoprotein reductase] + H2O (EC 1.14.14.80)
   no enzyme is linked to this step in the database
17. 16-hydroxypalmitate + coenzyme A + ATP => 16-hydroxypalmitoyl-CoA + diphosphate + AMP (EC 6.2.1.3)
   no enzyme is linked to this step in the database
18. 16-hydroxypalmitoyl-CoA + 2 NADPH + 2 H+ => 1,16-hexadecane-diol + coenzyme A + 2 NADP+ (EC 1.2.1.84)
   no enzyme is linked to this step in the database

Genes (11): Mapoly0066s0065, Mapoly0014s0122, Mapoly0028s0037, Mapoly0077s0025, Mapoly0066s0006, Mapoly0144s0024, Mapoly0016s0033, Mapoly0062s0062, Mapoly0115s0031, Mapoly0057s0050, Mapoly0016s0008

The pathway described above is: sporopollenin precursors biosynthesis

Identifier: PWY-6733
Synonyms: sporopollenin monomer biosynthesis
Pathway class: Metabolic Clusters; Plant Cell Structures
Evidence in the reference record: experimental
References: PMID 21193572

Summary (from the reference record of this pathway):
Sporopollenin is a complex polymer that constitutes the outer (exine) layer of spores and pollen wall. The sporopollenin polymer confers on the exine physical strength, chemical inertness and elasticity. The chemical composition of sporopollenin remains poorly characterized due to its extreme resistance to chemical and biological degradations. However limited data indicates the presence of aliphatic polyhydroxy compounds and phenolic hydroxyl groups [PMID 14713155]. Several genes and their encoded enzymes involved in sporopollenin biosynthesis have been identified in the recent years [PMID 21193572, 19700560, 21193570, 17496121, 19218397]. The genetic and biochemical data further suggest that sporopollenin components include hydroxylated fatty acids and their derived tetraketide α-pyrones. The sporopollenin components are presumably coupled with ester and ether linkages. Nonetheless, the exact chemical nature of the sporopollenin polymer and its components still remains to be elucidated. For example, although in vitro enzyme characterization supports the presence of tetraketide α-pyrones but their occurrence in Arabidopsis has not been reported. CYP704B1, CYP703A2, ACOS5, PKSA, PKSB, TKPR1 and TKPR2 are tightly co-expressed.
